L-leucine biosynthesis in Pseudomonas segetis

Class: Amino-acid biosynthesis. Proteins placed by automatic annotation (unreviewed entries).

Sub-pathway: L-leucine from 3-methyl-2-oxobutanoate
Step 1 of 4: 2-isopropylmalate synthase (EC 2.3.3.13). Genes: leuA (SAMN05216255_0411, A0A238ZHI1), leuA (SAMN05216255_2910, A0A239G589)
  3-methyl-2-oxobutanoate + acetyl-CoA + H2O = (2S)-2-isopropylmalate + CoA + H(+) [RHEA:21524]
Step 2 of 4: 3-isopropylmalate dehydratase (EC 4.2.1.33). Genes: leuC (SAMN05216255_0105, A0A239JYC8), leuD (SAMN05216255_0106, A0A239JZ12)
  (2R,3S)-3-isopropylmalate = (2S)-2-isopropylmalate [RHEA:32287]
Step 3 of 4: 3-isopropylmalate dehydrogenase (EC 1.1.1.85). Genes: leuB (SAMN05216255_0108, A0A239JYH1)
  (2R,3S)-3-isopropylmalate + NAD(+) = 4-methyl-2-oxopentanoate + CO2 + NADH [RHEA:32271]
Step 4 of 4: branched-chain-amino-acid transaminase (EC 2.6.1.42). Genes: ilvE (SAMN05216255_2335, A0A239DNV7)
  L-leucine + 2-oxoglutarate = 4-methyl-2-oxopentanoate + L-glutamate [RHEA:18321]
  L-valine + 2-oxoglutarate = 3-methyl-2-oxobutanoate + L-glutamate [RHEA:24813]
  L-isoleucine + 2-oxoglutarate = (S)-3-methyl-2-oxopentanoate + L-glutamate [RHEA:24801]
